Organism: Nitrospirillum viridazoti CBAmc. Proteins placed by automatic annotation (unreviewed entries).

Sub-pathway: UDP-N-acetyl-alpha-D-glucosamine from N-acetyl-alpha-D-glucosamine 1-phosphate
Step 1 of 1: UDP-N-acetylglucosamine diphosphorylase (EC 2.7.7.23); glucosamine-1-phosphate N-acetyltransferase (EC 2.3.1.157). Genes: glmU (Y958_18520, A0A248JWD0)
  N-acetyl-alpha-D-glucosamine 1-phosphate + UTP + H(+) = UDP-N-acetyl-alpha-D-glucosamine + diphosphate [RHEA:13509]
  alpha-D-glucosamine 1-phosphate + acetyl-CoA = N-acetyl-alpha-D-glucosamine 1-phosphate + CoA + H(+) [RHEA:13725]

Pathway: UDP-N-acetyl-alpha-D-glucosamine biosynthesis (nucleotide-sugar biosynthesis) in Nitrospirillum viridazoti CBAmc.
